RNA processing > RNA surveillance > mRNA deadenylation-dependent decay > mRNA decay factor (PAT1)
Asparagus officinalis, MapMan bin assignment (PLAZA 5.0)

Identifier: 16.4.2.5
Parent bin: RNA processing > RNA surveillance > mRNA deadenylation-dependent decay

Genes assigned to this bin (3):
- evm.TU.AsparagusV1_03.618.V1.1
- evm.TU.AsparagusV1_06.42.V1.1
- evm.TU.AsparagusV1_07.3198.V1.1
